One subsystem of AGORA2 Ruminococcus bromii ATCC 27255, a genome-scale metabolic model of Ruminococcus bromii ATCC 27255, version 2.01: 6 reactions and 4 genes.

- D-Erythrose 4-phosphate + H2O + NAD+ ⇌ 4-Phospho-D-erythronate + 2 H+ + NADH in the cytosol. Erythrose 4-phosphate dehydrogenase (EC 1.2.1.72), encoded by RBATCC27255_RS07740. MetaNetX MNXR1822.
- L-glutamate + 2-Oxo-3-hydroxy-4-phosphobutanoate ⇌ 2-Oxoglutarate + O-Phospho-4-hydroxy-L-threonine in the cytosol. O-Phospho-4-hydroxy-L-threonine:2-oxoglutarate aminotransferase (EC 2.6.1.52), encoded by RBATCC27255_RS00245. MetaNetX MNXR32039.
- H2O + O-Phospho-4-hydroxy-L-threonine → 4-Hydroxy-L-threonine + phosphate in the cytosol. 4-Hydroxy-L-threonine synthase (EC 4.2.3.1), encoded by RBATCC27255_RS08685. MetaNetX MNXR239.
- ATP + Pyridoxamine → ADP + H+ + Pyridoxamine 5-phosphate in the cytosol. Pyridoxamine Kinase (EC 2.7.1.35), encoded by RBATCC27255_RS07920. Rhea 25107; KEGG R02493; MetaNetX MNXR103357.
- ATP + Pyridoxal → ADP + H+ + Pyridoxal 5-phosphate in the cytosol. Pyridoxal Kinase (EC 2.7.1.35), encoded by RBATCC27255_RS07920. Rhea 10227; KEGG R00174; MetaNetX MNXR103361.
- ATP + Pyridoxine → ADP + H+ + Pyridoxine 5-phosphate in the cytosol. Pyridoxine Kinase (EC 2.7.1.35), encoded by RBATCC27255_RS07920. Rhea 25111; KEGG R01909; MetaNetX MNXR103362.

Subsystem: Vitamin B6 metabolism